Pyruvate oxidation in Crossiella CA-258035

Genome GCF_030064675.1 (Actinomycetota); 7 of 10 orthologous groups present.

- AcoB, Pyruvate/2-oxoglutarate/acetoin dehydrogenase complex, dehydrogenase (E1) component, beta subunit (COG0022; EC 1.2.4.1): N8J89_RS15880 (WP_283665117.1, 336 aa), N8J89_RS27065 (WP_283659825.1, 692 aa), N8J89_RS30740 (WP_252479547.1, 329 aa), N8J89_RS40945 (WP_283662216.1, 340 aa)
- AceF, Pyruvate/2-oxoglutarate dehydrogenase complex, dihydrolipoamide acyltransferase (E2) component (COG0508; EC 2.3.1.12): N8J89_RS05200 (WP_283663211.1, 1225 aa), N8J89_RS09145 (WP_283663903.1, 600 aa), N8J89_RS15885 (WP_283665118.1, 430 aa), N8J89_RS30745 (WP_283660490.1, 467 aa), N8J89_RS40950 (WP_283662217.1, 446 aa)
- PorA, Pyruvate:ferredoxin oxidoreductase or related 2-oxoacid:ferredoxin oxidoreductase, alpha subunit (COG0674; EC 1.2.7.1): N8J89_RS38790 (WP_283661845.1, 626 aa)
- PorB, Pyruvate:ferredoxin oxidoreductase or related 2-oxoacid:ferredoxin oxidoreductase, beta subunit (COG1013; EC 1.2.7.1): N8J89_RS38795 (WP_283661846.1, 356 aa)
- PorG, Pyruvate:ferredoxin oxidoreductase or related 2-oxoacid:ferredoxin oxidoreductase, gamma subunit (COG1014; EC 1.2.7.1): N8J89_RS38790 (WP_283661845.1, 626 aa)
- AcoA, TPP-dependent pyruvate or acetoin dehydrogenase subunit alpha (COG1071; EC 1.2.4.1): N8J89_RS15875 (WP_283665116.1, 366 aa), N8J89_RS27065 (WP_283659825.1, 692 aa), N8J89_RS30735 (WP_283660489.1, 361 aa), N8J89_RS40940 (WP_283662215.1, 409 aa)
- AceE, Pyruvate dehydrogenase complex, dehydrogenase (E1) component (COG2609; EC 1.2.4.1): N8J89_RS08670 (WP_283663829.1, 922 aa)
Not found in this genome: PorD (COG1144), PflD (COG1882), PDC1 (COG3961)
